Guanine degradation in Fusarium verticillioides 7600

Class: Purine metabolism. Proteins placed by automatic annotation (unreviewed entries).

Sub-pathway: xanthine from guanine
Step 1 of 1: guanine deaminase (EC 3.5.4.3). Genes: FVEG_04243 (W7LTE1), FVEG_10922 (W7MWQ8)
  guanine + H2O + H(+) = xanthine + NH4(+) [RHEA:14665]
